# Escherichia coli H1827/12

Carbohydrate-active enzymes of this genome, by CAZy family (locus or protein name [GenBank protein]).
Taxonomy ID: 562
Lineage: cellular organisms; Bacteria; Pseudomonadati; Pseudomonadota; Gammaproteobacteria; Enterobacterales; Enterobacteriaceae; Escherichia
Glycoside Hydrolases (GH) in 48 proteins; GlycosylTransferases (GT) in 40 proteins; Carbohydrate Esterases (CE) in 6 proteins; Carbohydrate-Binding Modules (CBM) in 9 proteins

GH1
  AB847_18120 [ANP34856.1]
  AB847_18985 [ANP34861.1]
GH2
  AB847_05385 (LacZ) [ANP31368.1]
  AB847_12020 [ANP32579.1]
  AB847_20015 (EbgA) [ANP34051.1]
GH3
  AB847_15025 [ANP33130.1]
  AB847_09550 [ANP32124.1]
GH4
  AB847_02165 [ANP30775.1]
  AB847_23300 [ANP34671.1]
  AB847_12630 [ANP32692.1]
GH8
  AB847_22325 [ANP34483.1]
GH13
  AB847_10540 [ANP32306.1]
  AB847_22560 (MalS) [ANP34527.1]
  AB847_02790 [ANP30893.1]
  AB847_13680 [ANP32884.1]
GH23
  AB847_03645 [ANP31050.1]
  AB847_17170 [ANP33532.1]
  AB847_09890 (EmtA) [ANP32187.1]
  AB847_19320 (MltC) [ANP33925.1]
GH23+CBM50+CBM50
  AB847_04775 (MltD) [ANP31261.1]
GH24
  AB847_10810 [ANP32356.1]
  AB847_06545 [ANP31582.1]
  AB847_14060 [ANP32956.1]
GH25
  AB847_14885 [ANP33103.1]
GH31
  AB847_23065 [ANP34627.1]
  AB847_23030 [ANP34621.1]
  AB847_00880 [ANP30548.1]
GH37
  AB847_22260 (TreF) [ANP34473.1]
  AB847_09910 (TreA) [ANP32191.1]
GH38
  AB847_07515 [ANP31754.1]
GH63
  AB847_20035 [ANP34055.1]
GH65
  AB847_10575 [ANP32313.1]
GH73
  AB847_22555 [ANP34526.1]
  AB847_09420 (FlgJ) [ANP32099.1]
GH77
  AB847_21715 (MalQ) [ANP34368.1]
GH102
  AB847_18605 (MltA) [ANP33794.1]
GH103
  AB847_18045 [ANP33688.1]
GH104
  AB847_17680 [ANP33623.1]
  AB847_04995 [ANP31299.1]
GH127
  AB847_22645 [ANP34544.1]
GH186
  AB847_09255 (MdoG) [ANP32067.1]
  AB847_11020 (MdoD) [ANP32395.1]
GHnc
  AB847_09500 [ANP32115.1]
GT2
  AB847_22835 [ANP34582.1]
  AB847_09260 [ANP34782.1]
  AB847_22335 (BcsA) [ANP34485.1]
  AB847_14580 [ANP33043.1]
  AB847_22870 [ANP34589.1]
  AB847_14455 [ANP33018.1]
  AB847_09125 [ANP32044.1]
  AB847_15665 [ANP33251.1]
  AB847_14600 [ANP33047.1]
GT4
  AB847_14525 [ANP33032.1]
  AB847_14555 [ANP33038.1]
  AB847_22900 [ANP34595.1]
  AB847_14590 [ANP33045.1]
  AB847_14460 [ANP33019.1]
GT5
  AB847_21785 (GlgA) [ANP34381.1]
GT8
  AB847_22890 [ANP34593.1]
  AB847_22875 [ANP34590.1]
  AB847_22885 [ANP34592.1]
GT9
  AB847_22855 [ANP34586.1]
  AB847_22860 [ANP34587.1]
  AB847_22905 [ANP34596.1]
GT19
  AB847_04630 (LpxB) [ANP31237.1]
GT20
  AB847_13520 [ANP32855.1]
GT26
  AB847_00365 [ANP30460.1]
GT28
  AB847_04165 (MurG) [ANP31147.1]
GT30
  AB847_22910 [ANP34597.1]
GT35
  AB847_21720 [ANP34369.1]
  AB847_21780 [ANP34380.1]
GT51
  AB847_21610 (MrcA) [ANP34348.1]
  AB847_04470 (MrcB) [ANP31205.1]
  AB847_20675 (MtgA) [ANP34173.1]
  AB847_16975 [ANP33494.1]
GT56
  AB847_00355 [ANP30458.1]
GT83
  AB847_15680 (ArnT) [ANP33254.1]
GT107+GT107
  AB847_19400 [ANP33938.1]
GT119
  AB847_07015 [ANP31669.1]
  AB847_04160 [ANP31146.1]
GT120
  AB847_00360 [ANP30459.1]
GT121
  AB847_22865 [ANP34588.1]
GT135
  AB847_14465 [ANP33020.1]
CE4+GH153
  AB847_09130 (PgaB) [ANP32045.1]
CE8
  AB847_07730 [ANP31789.1]
CE9
  AB847_07205 (NagA) [ANP31697.1]
  AB847_20305 [ANP34104.1]
CE11
  AB847_04195 (LpxC) [ANP31153.1]
CEnc
  AB847_03145 [ANP34733.1]
CBM5+CBM5+CBM5+CBM5+CBM5+GH18
  AB847_21315 [ANP34290.1]
CBM34+GH13
  AB847_05650 [ANP31416.1]
CBM48+GH13
  AB847_21795 [ANP34383.1]
  AB847_21800 [ANP34384.1]
CBM50
  AB847_17865 [ANP33658.1]
  AB847_13330 [ANP32819.1]
  AB847_18800 [ANP33829.1]
  AB847_18255 (NlpD) [ANP33725.1]